Organism: Thiospirillum jenense. Proteins placed by automatic annotation (unreviewed entries).

Member: D-glycero-beta-D-manno-heptose 1-phosphate adenylyltransferase (EC 2.7.7.70); D-glycero-beta-D-manno-heptose-7-phosphate kinase (EC 2.7.1.167). Genes: rfaE1 (HUK38_01320, A0A839H554)
  D-glycero-beta-D-manno-heptose 1-phosphate + ATP + H(+) = ADP-D-glycero-beta-D-manno-heptose + diphosphate [RHEA:27465]
  D-glycero-beta-D-manno-heptose 7-phosphate + ATP = D-glycero-beta-D-manno-heptose 1,7-bisphosphate + ADP + H(+) [RHEA:27473]
Member: lipid IVA 3-deoxy-D-manno-octulosonic acid transferase (EC 2.4.99.12). Genes: waaA (HUK38_11460, A0A839HJ04)
  lipid IVA (E. coli) + CMP-3-deoxy-beta-D-manno-octulosonate = alpha-Kdo-(2->6)-lipid IVA (E. coli) + CMP + H(+) [RHEA:28066]

Pathway: LPS core biosynthesis (bacterial outer membrane biogenesis) in Thiospirillum jenense.
